Organism: Methanothermococcus okinawensis IH1, genome GCF_000179575.2 (Euryarchaeota); 8 of 11 orthologous groups of one pathway present.

- IlvB, Acetolactate synthase large subunit (COG0028; EC 2.2.1.6): METOK_RS01215 (WP_013866425.1, 608 aa), METOK_RS04190 (WP_048058037.1, 173 aa), METOK_RS08175 (WP_013867749.1, 568 aa)
- IlvH, Acetolactate synthase small subunit (COG0440; EC 2.2.1.6): METOK_RS01220 (WP_013866426.1, 169 aa)
- IlvC, Ketol-acid reductoisomerase (COG0059; EC 1.1.1.86): METOK_RS03815 (WP_013866910.1, 329 aa)
- LeuA, Isopropylmalate synthase (COG0119; EC 2.3.3.13): METOK_RS03250 (WP_013866805.1, 390 aa), METOK_RS06885 (WP_013867499.1, 515 aa), METOK_RS07425 (WP_013867603.1, 491 aa)
- LeuC, 3-isopropylmalate dehydratase large subunit (COG0065; EC 4.2.1.33): METOK_RS00310 (WP_013866246.1, 417 aa), METOK_RS01175 (WP_013866418.1, 424 aa)
- LeuD, 3-isopropylmalate dehydratase small subunit (COG0066; EC 4.2.1.33): METOK_RS00595 (WP_013866303.1, 168 aa), METOK_RS02835 (WP_013866733.1, 161 aa)
- IlvE, Branched-chain amino acid aminotransferase (COG0115; EC 2.6.1.42): METOK_RS04320 (WP_013867001.1, 287 aa)
- AspB, Alanine aminotransferase (COG0436; EC 2.6.1.2): METOK_RS01005 (WP_013866384.1, 434 aa), METOK_RS04335 (WP_013867004.1, 374 aa), METOK_RS06285 (WP_013867382.1, 416 aa)
Not found in this genome: IlvA (COG1171), IlvD (COG0129), TyrB (COG1448)

Pathway or system: Isoleucine, leucine, valine biosynthesis.
